Organism: Mycolicibacterium obuense. Proteins placed by automatic annotation (unreviewed entries).

Member: 3-hydroxyacyl-CoA dehydrogenase (EC 1.1.1.35). Genes: WN67_07180 (A0A0M2K6B8)
  a (3S)-3-hydroxyacyl-CoA + NAD(+) = a 3-oxoacyl-CoA + NADH + H(+) [RHEA:22432]
Other members. Genes: WN67_13240 (A0A0M2JY08)

Pathway: fatty acid beta-oxidation (lipid metabolism) in Mycolicibacterium obuense.
